Organism: Ceratophyllum demersum
Source: MapMan bin assignment (PLAZA 5.0)

Genes assigned to this bin (1):
- CDE10G0605

MapMan bin: Protein biosynthesis > organelle machinery > mitochondrial ribosome > large ribosomal subunit proteome > component mtRPL23
Identifier: 17.7.1.1.22
Parent bin: Protein biosynthesis > organelle machinery > mitochondrial ribosome > large ribosomal subunit proteome
